Organism: Zea mays CML103
Source: MaizeGDB_E2P2_CML103 E2P2 pathway table (computationally predicted pathway/genome database)

Steps:
1. H+ + pyruvate + D-glyceraldehyde 3-phosphate => 1-deoxy-D-xylulose 5-phosphate + CO2 (EC 2.2.1.7)
   enzyme: 1-deoxy-D-xylulose-5-phosphate synthase, encoded by Zm00021ab292420, Zm00021ab306670, Zm00021ab383680
2. 1-deoxy-D-xylulose 5-phosphate + NADPH + H+ => 2-C-methyl-D-erythritol 4-phosphate + NADP+ (EC 1.1.1.267)
   enzyme: 1-deoxy-D-xylulose-5-phosphate reductoisomerase, encoded by Zm00021ab127610, Zm00021ab306670, Zm00021ab340080
3. H+ + 2-C-methyl-D-erythritol 4-phosphate + CTP => 4-(cytidine 5'-diphospho)-2-C-methyl-D-erythritol + diphosphate (EC 2.7.7.60)
   enzyme: 2-C-methyl-D-erythritol 4-phosphate cytidylyltransferase, encoded by Zm00021ab146500, Zm00021ab372130
4. 4-(cytidine 5'-diphospho)-2-C-methyl-D-erythritol + ATP => H+ + 2-phospho-4-(cytidine 5'-diphospho)-2-C-methyl-D-erythritol + ADP (EC 2.7.1.148)
   enzyme: 4-(cytidine 5'-diphospho)-2-C-methyl-D-erythritol kinase, encoded by Zm00021ab151950
5. 2-phospho-4-(cytidine 5'-diphospho)-2-C-methyl-D-erythritol => 2-C-methyl-D-erythritol-2,4-cyclodiphosphate + CMP (EC 4.6.1.12)
   enzyme: 2-C-methyl-D-erythritol 2,4-cyclodiphosphate synthase, encoded by Zm00021ab092560, Zm00021ab189790, Zm00021ab254170
6. 2-C-methyl-D-erythritol-2,4-cyclodiphosphate + 2 reduced ferredoxin [iron-sulfur] cluster + H+ => (E)-4-hydroxy-3-methylbut-2-en-1-yl diphosphate + 2 oxidized ferredoxin [iron-sulfur] cluster + H2O (EC 1.17.7.1)
   enzyme: (E)-4-hydroxy-3-methylbut-2-enyl-diphosphate synthase (ferredoxin), encoded by Zm00021ab249850
7. (E)-4-hydroxy-3-methylbut-2-en-1-yl diphosphate + 2 reduced ferredoxin [iron-sulfur] cluster + 2 H+ => 3-methylbut-3-en-1-yl diphosphate + 2 oxidized ferredoxin [iron-sulfur] cluster + H2O (EC 1.17.7.4)
   no enzyme is linked to this step in the database
8. 3-methylbut-3-en-1-yl diphosphate <=> prenyl diphosphate (EC 5.3.3.2)
   enzyme: isopentenyl-diphosphate Delta-isomerase, encoded by Zm00021ab194870, Zm00021ab292660, Zm00021ab329240, Zm00021ab355980
9. (E)-4-hydroxy-3-methylbut-2-en-1-yl diphosphate + 2 reduced ferredoxin [iron-sulfur] cluster + 2 H+ => prenyl diphosphate + 2 oxidized ferredoxin [iron-sulfur] cluster + H2O (EC 1.17.7.4)
   enzyme: 4-hydroxy-3-methylbut-2-enyl diphosphate reductase, encoded by Zm00021ab056820
   follows step 6

Genes (17): Zm00021ab292420, Zm00021ab306670, Zm00021ab383680, Zm00021ab127610, Zm00021ab340080, Zm00021ab146500, Zm00021ab372130, Zm00021ab151950, Zm00021ab092560, Zm00021ab189790, Zm00021ab254170, Zm00021ab249850, Zm00021ab194870, Zm00021ab292660, Zm00021ab329240, Zm00021ab355980, Zm00021ab056820

Pathway name: methylerythritol phosphate pathway II

Identifier: PWY-7560
Synonyms: nonmevalonate isopentenyl diphosphate biosynthesis; methylerythritol phosphate degradation; MEP degradation; deoxyxylulose phosphate pathway; DOXP pathway; Rohmer pathway; isopentenyl diphosphate biosynthesis -- mevalonate-independent; nonmevalonate isoprenoid pathway; MEP pathway
Pathway class: Methylerythritol Phosphate Pathways
Linked pathways: pyruvate -> Glycolysis; D-glyceraldehyde 3-phosphate -> Glycolysis; 3-methylbut-3-en-1-yl diphosphate -> geranyl diphosphate biosynthesis -> Polyprenyl Biosynthesis
Evidence in the reference record: computational

Summary (from the reference record of this pathway):
General Background The biosynthesis of isopentenyl diphosphate (IPP) can occur via two distinct routes: the mevalonate pathway I (MVA pathway) and the methylerythritol phosphate pathway I (MEP pathway, this pathway) [PMID 11078528]. In the former, IPP is synthesized from the condensation of three acetyl-CoA molecules; in the MEP pathway IPP is synthesized via the condensation of pyruvate and D-glyceraldehyde 3-phosphate. For many years, the MVA pathway was considered to be the sole source of IPP in all living organisms. However, several inconsistencies led to the discovery of the MEP pathway in bacteria and plants. In plants the MVA pathway is located in the cytosol whilst the MEP pathway is found in plastids. The MEP pathway is present in most eubacteria, unicellular green algae, the chloroplasts of phototrophic organisms and some unicellular eukaryotes related to photosynthetic phyla, such as the Plasmodium parasites [PMID 15473867]. About This Pathway Isopentenyl diphosphate (IPP) and its isomer dimethylallyl diphosphate (DMAPP) are the fundamental units in isoprenoid biosynthesis. Both are produced from D-glyceraldehyde 3-phosphate and pyruvate via this pathway. D-glyceraldehyde-3-phosphate and pyruvate are initially combined to yield 1-deoxy-D-xylulose 5-phosphate (DOXP). DOXP is then rearranged and reduced to generate the pathway's namesake compound, 2-C-methyl-D-erythritol 4-phosphate (MEP). Interestingly, two rather different enzymes, that share no sequence homology, are able to catalyze this reaction - the DXR enzymes, and the DRL (DXR-like) enzymes [PMID 20660776]. In the third reaction MEP is converted into 4-(cytidine 5'-diphospho)-2-C-methyl-D-erythritol, which is subsequently phosphorylated at the 2 position hydroxy group, yielding 2-phospho-4-(cytidine 5'-diphospho)-2-C-methyl-D-erythritol. This product is then converted into 2-C-methyl-D-erythritol-2,4-cyclodiphosphate. Subsequently, it is reduced to generate 1-hydroxy-2-methyl-2-(E)-butenyl 4-diphosphate [PMID 12198182]. This diphosphate compound is converted by a single enzyme into a 5-6:1 ratio of IPP and DMAPP in the final step. In Escherichia coli this ratio is subsequently adjusted to 3:7 by isopentenyl diphosphate isomerase. IPP and DMAPP serve as the basic building blocks of polyisoprenoid biosynthesis. The difference between this pathway variant and the bacterial variant described in methylerythritol phosphate pathway I is the conversion of 1-hydroxy-2-methyl-2-(E)-butenyl 4-diphosphate to 2-C-methyl-D-erythritol-2,4-cyclodiphosphate. In this variant, that enzyme utilizes ferredoxin as the electron donor (EC 1.17.7.1, (E)-4-hydroxy-3-methylbut-2-enyl-diphosphate synthase (ferredoxin)), while in the other variant the enzyme utilizes flavodoxin (EC-1.17.7.b). This pathway, which is not present in humans, is involved in production of phosphate-containing antigens recognized by γ-δ T lymphocytes [PMID 11675382].
